Organism: Aquabacterium lacunae. Proteins placed by automatic annotation (unreviewed entries).

Sub-pathway: L-valine from pyruvate
Step 1 of 4: acetolactate synthase (EC 2.2.1.6). Genes: ilvN (EYS42_05430, A0A4Q9H026), EYS42_05435 (A0A4Q9H4V4)
  2 pyruvate + H(+) = (2S)-2-acetolactate + CO2 [RHEA:25249]
Step 2 of 4: ketol-acid reductoisomerase (NADP(+)) (EC 1.1.1.86); ketol-acid reductoisomerase [NAD(P)(+)] (EC 1.1.1.383). Genes: ilvC (EYS42_05425, A0A4Q9H0E4)
  (2R)-2,3-dihydroxy-3-methylbutanoate + NADP(+) = (2S)-2-acetolactate + NADPH + H(+) [RHEA:22068]
  (2R,3R)-2,3-dihydroxy-3-methylpentanoate + NADP(+) = (S)-2-ethyl-2-hydroxy-3-oxobutanoate + NADPH + H(+) [RHEA:13493]
Step 3 of 4: dihydroxy-acid dehydratase (EC 4.2.1.9). Genes: ilvD (EYS42_05690, A0A4Q9H5H0)
  (2R,3R)-2,3-dihydroxy-3-methylpentanoate = (S)-3-methyl-2-oxopentanoate + H2O [RHEA:27694]
  (2R)-2,3-dihydroxy-3-methylbutanoate = 3-methyl-2-oxobutanoate + H2O [RHEA:24809]
Step 4 of 4: branched-chain-amino-acid transaminase (EC 2.6.1.42). Genes: ilvE (EYS42_12065, A0A4Q9GZX0)
  L-isoleucine + 2-oxoglutarate = (S)-3-methyl-2-oxopentanoate + L-glutamate [RHEA:24801]
  L-valine + 2-oxoglutarate = 3-methyl-2-oxobutanoate + L-glutamate [RHEA:24813]
  L-leucine + 2-oxoglutarate = 4-methyl-2-oxopentanoate + L-glutamate [RHEA:18321]

Pathway: L-valine biosynthesis (amino-acid biosynthesis) in Aquabacterium lacunae.
